Lysine biosynthesis in Pukyongia salina RR4-38

Genome GCF_002966125.1 (Bacteroidota); 10 of 12 orthologous groups present.

- MetL1, Aspartate kinase (COG0527; EC 2.7.2.4): C5O00_RS04255 (WP_105215242.1, 418 aa), C5O00_RS08300 (WP_105216418.1, 812 aa)
  L-aspartate + ATP = 4-phospho-L-aspartate + ADP
- Asd, Aspartate-semialdehyde dehydrogenase (COG0136; EC 1.2.1.11): C5O00_RS05005 (WP_105215491.1, 336 aa)
  L-aspartate 4-semialdehyde + phosphate + NADP(+) = 4-phospho-L-aspartate + NADPH + H(+)
- DapA, 4-hydroxy-tetrahydrodipicolinate synthase (COG0329; EC 4.3.3.7): C5O00_RS10395 (WP_105216792.1, 293 aa)
  L-aspartate 4-semialdehyde + pyruvate = (2S,4S)-4-hydroxy-2,3,4,5-tetrahydrodipicolinate + H2O + H(+)
- DapB, 4-hydroxy-tetrahydrodipicolinate reductase (COG0289; EC 1.17.1.8): C5O00_RS00630 (WP_105214002.1, 233 aa)
  (1) (S)-2,3,4,5-tetrahydrodipicolinate + NAD(+) + H2O = (2S,4S)-4-hydroxy-2,3,4,5-tetrahydrodipicolinate + NADH + H(+). (2) (S)-2,3,4,5-tetrahydrodipicolinate + NADP(+) + H2O = (2S,4S)-4-hydroxy-2,3,4,5-tetrahydrodipicolinate + NADPH + H(+)
- DapD, Tetrahydrodipicolinate N-succinyltransferase (COG2171; EC 2.3.1.117): C5O00_RS00865 (WP_105214078.1, 271 aa)
  (S)-2,3,4,5-tetrahydrodipicolinate + succinyl-CoA + H2O = (S)-2-succinylamino-6-oxoheptanedioate + CoA
- AbgB, N-acetyldiaminopimelate deacetylase (COG1473; EC 3.5.1.47): C5O00_RS10760 (WP_105216856.1, 427 aa)
  N-acetyl-(2S,6S)-2,6-diaminopimelate + H2O = (2S,6S)-2,6-diaminopimelate + acetate
- DapF, Diaminopimelate epimerase (COG0253; EC 5.1.1.7): C5O00_RS10305 (WP_105216775.1, 257 aa)
  (2S,6S)-2,6-diaminopimelate = meso-2,6-diaminopimelate
- LysA, Diaminopimelate decarboxylase (COG0019; EC 4.1.1.20): C5O00_RS01010 (WP_105214131.1, 401 aa)
  meso-2,6-diaminopimelate + H(+) = L-lysine + CO2
- LysX, LysW-2-aminoadipate ligase (COG0189; EC 6.3.2.43): C5O00_RS05980 (WP_105215819.1, 291 aa), C5O00_RS07265 (WP_105216225.1, 298 aa), C5O00_RS12465 (WP_105217160.1, 342 aa)
  [amino-group carrier protein]-C-terminal-L-glutamate + L-2-aminoadipate + ATP = [amino-group carrier protein]-C-terminal-N-(1,4-dicarboxybutan-1-yl)-L-glutamine + ADP + phosphate + H(+)
- Saccharopine reductase, EC 1.5.1.10 (COG1748): C5O00_RS06700 (WP_105216038.1, 456 aa)
Not found in this genome: ARO8 (COG1167), Lys2b (COG3320)
